Pyrimidine degradation in Oceanispirochaeta crateris K2

Genome GCF_008329965.1 (Spirochaetota); 4 of 7 orthologous groups present.

- RidA, Enamine deaminase RidA (COG0251; EC 3.5.99.10): EXM22_RS11160 (WP_149486596.1, 124 aa), EXM22_RS16660 (WP_149487605.1, 126 aa), EXM22_RS17130 (WP_149487695.1, 129 aa)
  (1) 2-iminobutanoate + H2O = 2-oxobutanoate + NH4(+). (2) 2-iminopropanoate + H2O = pyruvate + NH4(+)
- NfnB, Malonic semialdehyde reductase (COG0778; EC 1.1.1.298): EXM22_RS03970 (WP_149485268.1, 173 aa), EXM22_RS04915 (WP_149487931.1, 169 aa), EXM22_RS05255 (WP_149485505.1, 191 aa), EXM22_RS09665 (WP_149486320.1, 179 aa), EXM22_RS12665 (WP_210411478.1, 200 aa), EXM22_RS15370 (WP_149487363.1, 376 aa), EXM22_RS15565 (WP_168203556.1, 286 aa), EXM22_RS16935 (WP_149487656.1, 172 aa)
  3-hydroxypropanoate + NADP(+) = 3-oxopropanoate + NADPH + H(+)
- RutF, NADH-flavin reductase (COG1853; EC 1.5.1.42): EXM22_RS08345 (WP_149486071.1, 175 aa), EXM22_RS12745 (WP_149486893.1, 204 aa)
  FMNH2 + NAD(+) = FMN + NADH + 2 H(+)
- UraA, Xanthine/uracil permease (COG2233): EXM22_RS12780 (WP_149486900.1, 465 aa), EXM22_RS15470 (WP_149487383.1, 441 aa)
Not found in this genome: SsuD (COG2141), PncA (COG1335), YdfG (COG4221)
